Elongation of very long chain fatty acids protein 4 (Elongation of very long chain fatty acids protein 2, Elovl2, UniProt D4A612)

Organism: Rattus norvegicus
EC: 2.3.1.199

Function
Catalyzes the first and rate-limiting reaction of the four that constitute the long-chain fatty acids elongation cycle. This endoplasmic reticulum-bound enzymatic process, allows the addition of 2 carbons to the chain of long- and very long-chain fatty acids/VLCFAs per cycle. Acts specifically toward polyunsaturated acyl-CoA with the higher activity toward C20:4(n-6) acyl-CoA. Condensing enzyme that catalyzes the synthesis of polyunsaturated very long chain fatty acid (C20- and C22-PUFA). May participate in the production of polyunsaturated VLCFAs of different chain lengths that are involved in multiple biological processes as precursors of membrane lipids and lipid mediators.

Reactions catalysed
Docosapentaenoic acid (22n-3) => Tetracosapentaenoic acid (24:5n-3)
Adrenic acid => Tetracosatetraenoic acid (24:4n-6)